One subsystem of KBase model GCF_000969965.1, a genome-scale metabolic model of Methanosarcina sp. WWM596: 9 reactions and 6 genes.
The model file names no subsystems; reactions are grouped by the subsystem or pathway that their identifiers have in BiGG, VMH, KEGG or MetaCyc, so a group may be only a fragment of its pathway.

1. D-ribulose 5-phosphate formate-lyase (L-3,4-dihydroxybutan-2-one 4-phosphate-forming), EC 4.1.99.12
   D-Ribulose5-phosphate => Formate + H+ + 3-4-dihydroxy-2-butanone4-phosphate  (cytosol)
   Genes: MSWHS_RS11485 and ribB
   KEGG R07281

2. 5-amino-6-(D-ribitylamino)uracil butanedionetransferase, EC 2.5.1.78
   4--1-D-Ribitylamino-5-aminouracil + 3-4-dihydroxy-2-butanone4-phosphate <=> 2 H2O + Phosphate + H+ + 6-7-Dimethyl-8--1-D-ribityllumazine  (cytosol)
   Genes: ribH
   KEGG R04457

3. 6,7-Dimethyl-8-(1-D-ribityl)lumazine:6,7-dimethyl-8-(1-D-ribityl)lumazine 2,3-butanediyltransferase, EC 2.5.1.9
   H+ + 2 6-7-Dimethyl-8--1-D-ribityllumazine => Riboflavin + 4--1-D-Ribitylamino-5-aminouracil  (cytosol)
   Genes: ribC
   KEGG R00066

4. ATP:riboflavin 5'-phosphotransferase, EC 2.7.1.26
   ATP + Riboflavin => ADP + FMN + H+  (cytosol)
   KEGG R00549

5. ATP:FMN adenylyltransferase, EC 2.7.7.2
   ATP + FMN => PPi + FAD  (cytosol)
   KEGG R00161

6. GTP 7,8-8,9-dihydrolase (diphosphate-forming), EC 3.5.4.25
   3 H2O + GTP => PPi + Formate + 3 H+ + 2,5-Diamino-6-(5'-phosphoribosylamino)-4-pyrimidineone  (cytosol)
   Genes: MSWHS_RS11485
   KEGG R00425

7. 2,5-Diamino-6-hydroxy-4-(5-phosphoribosylamino)-pyrimidine 2-aminohydrolase, EC 3.5.4.26
   H2O + H+ + 2,5-Diamino-6-(5'-phosphoribosylamino)-4-pyrimidineone => NH3 + 5-Amino-6--5-phosphoribosylaminouracil  (cytosol)
   Genes: MSWHS_RS03030 and MSWHS_RS10765
   KEGG R03459

8. 5-amino-6-(5-phosphoribitylamino)uracil:NADP+ 1'-oxidoreductase, EC 1.1.1.193
   NADP + 5-Amino-6--5-phosphoribitylaminouracil <=> NADPH + H+ + 5-Amino-6--5-phosphoribosylaminouracil  (cytosol)
   Genes: MSWHS_RS03030 and MSWHS_RS10765
   KEGG R03458

9. pyrimidine phosphatase, EC 3.1.3.-, 3.1.3.104
   H2O + 5-Amino-6--5-phosphoribitylaminouracil => Phosphate + 4--1-D-Ribitylamino-5-aminouracil  (cytosol)
   KEGG R07280

Genes: MSWHS_RS11485, ribB, ribH, ribC, MSWHS_RS03030, MSWHS_RS10765

Subsystem: Riboflavin metabolism